# Vesicle trafficking > post-Golgi trafficking > vesicle tethering > HOPS/CORVET tethering complexes

Organism: Tripterygium wilfordii
Source: MapMan bin assignment (PLAZA 5.0)

Vesicle trafficking > post-Golgi trafficking > vesicle tethering > HOPS/CORVET tethering complexes > component VPS11 (2):
TWI18G1214, TWI75G1501

Vesicle trafficking > post-Golgi trafficking > vesicle tethering > HOPS/CORVET tethering complexes > component VPS16/VCL1 (1):
- TWI14G0297

Vesicle trafficking > post-Golgi trafficking > vesicle tethering > HOPS/CORVET tethering complexes > component VPS18 (1):
TWI75G0058

Vesicle trafficking > post-Golgi trafficking > vesicle tethering > HOPS/CORVET tethering complexes > component VPS33 (1):
TWI38G0761

Vesicle trafficking > post-Golgi trafficking > vesicle tethering > HOPS/CORVET tethering complexes > HOPS-specific component VPS39 (1):
TWI73G0243

Vesicle trafficking > post-Golgi trafficking > vesicle tethering > HOPS/CORVET tethering complexes > HOPS-specific component VPS41/VAM2 (3):
- TWI75G0171
- TWI75G0356
- TWI79G0622

Vesicle trafficking > post-Golgi trafficking > vesicle tethering > HOPS/CORVET tethering complexes > CORVET-specific component VPS3 (2):
TWI09G1549 TWI53G1262

Vesicle trafficking > post-Golgi trafficking > vesicle tethering > HOPS/CORVET tethering complexes > CORVET-specific component VPS8 (1):
- TWI59G0442

Identifier: 22.3.4.9
Parent bin: Vesicle trafficking > post-Golgi trafficking > vesicle tethering
Child terms with annotated genes: Vesicle trafficking > post-Golgi trafficking > vesicle tethering > HOPS/CORVET tethering complexes > component VPS11 (2); Vesicle trafficking > post-Golgi trafficking > vesicle tethering > HOPS/CORVET tethering complexes > component VPS16/VCL1 (1); Vesicle trafficking > post-Golgi trafficking > vesicle tethering > HOPS/CORVET tethering complexes > component VPS18 (1); Vesicle trafficking > post-Golgi trafficking > vesicle tethering > HOPS/CORVET tethering complexes > component VPS33 (1); Vesicle trafficking > post-Golgi trafficking > vesicle tethering > HOPS/CORVET tethering complexes > HOPS-specific component VPS39 (1); Vesicle trafficking > post-Golgi trafficking > vesicle tethering > HOPS/CORVET tethering complexes > HOPS-specific component VPS41/VAM2 (3); Vesicle trafficking > post-Golgi trafficking > vesicle tethering > HOPS/CORVET tethering complexes > CORVET-specific component VPS3 (2); Vesicle trafficking > post-Golgi trafficking > vesicle tethering > HOPS/CORVET tethering complexes > CORVET-specific component VPS8 (1)
